Organism: Physcomitrium patens
Source: MapMan bin assignment (PLAZA 5.0)

Genes assigned to this bin (2):
- LOC112286756 (uncharacterized LOC112286756)
- Pp3c12_21820

MapMan bin: Protein modification > targeting peptide maturation > mitochondrion > IMP inner mitochondrial membrane signal peptidase heterodimer > component IMP1
Identifier: 18.11.2.1.1
Parent bin: Protein modification > targeting peptide maturation > mitochondrion > IMP inner mitochondrial membrane signal peptidase heterodimer
